Organism: Zoogloea ramigera. Proteins placed by automatic annotation (unreviewed entries).

Sub-pathway: D-ribose 5-phosphate from D-ribulose 5-phosphate (non-oxidative stage)
Step 1 of 1: ribose-5-phosphate isomerase (EC 5.3.1.6). Genes: rpiA (ZRA01_10090, A0A4Y4CRK9)
  aldehydo-D-ribose 5-phosphate = D-ribulose 5-phosphate [RHEA:14657]

Sub-pathway: D-glyceraldehyde 3-phosphate and beta-D-fructose 6-phosphate from D-ribose 5-phosphate and D-xylulose 5-phosphate (non-oxidative stage)
Step 2 of 3: transaldolase (EC 2.2.1.2). Genes: tal (ZRA01_04810, A0A4Y4CNG3)
  D-sedoheptulose 7-phosphate + D-glyceraldehyde 3-phosphate = D-erythrose 4-phosphate + beta-D-fructose 6-phosphate [RHEA:17053]

Pathway: pentose phosphate pathway (carbohydrate degradation) in Zoogloea ramigera.
